# Phenazine biosynthesis - Peribacillus sedimenti
KEGG pathway pesi00405
Organism: Peribacillus sedimenti (Prokaryotes > Bacteria > Bacilli > Peribacillus)
The steps and any description are KEGG's general ones. This genome's genes are matched to them by orthology.
Only part of this genome's gene assignments is listed here.
Class: Metabolism > Biosynthesis of other secondary metabolites

## Reactions
* Chorismate => Anthranilate. Chorismate + L-Glutamine <=> Anthranilate + Pyruvate + L-Glutamate (R00986, EC 4.1.3.27). Catalysed by anthranilate synthase component I: trpE (V1500_09280).
